A KEGG organism pathway
Organism: Mycoplasma wenyonii (Prokaryotes > Bacteria > Mycoplasmatota > Mycoplasma)
Projected from a reference pathway through KEGG orthologs, so not all of it need apply to this organism.

Genes:
* WEN_01215: DNA-directed RNA polymerase subunit beta' [K13797; EC 2.7.7.6]
* WEN_01815: DNA-directed RNA polymerase subunit alpha [K03040; EC 2.7.7.6]
* WEN_00315: DNA-directed RNA polymerase subunit delta [K03048]

This pathway is RNA polymerase - Mycoplasma wenyonii.
KEGG pathway mwe03020
Class: Genetic Information Processing > Transcription
